AGORA2 Staphylococcus epidermidis NIHLM039: Vitamin B6 metabolism
Organism: Staphylococcus epidermidis NIHLM039
8 reactions and 11 genes.

1. 2-(Acetamidomethylene)succinate amidohydrolase (deaminating,decarboxylating) (2ACAMSUCCAH)
   2-(Acetamidomethylene)succinate + 2 H2O + H+ -> Acetate + CO2 + Ammonium + Succinic semialdehyde  (cytosol)
   Genes: EQW00_RS07275

2. 4-Hydroxy-L-threonine synthase (4HTHRS), EC 4.2.3.1
   H2O + O-Phospho-4-hydroxy-L-threonine -> 4-Hydroxy-L-threonine + phosphate  (cytosol)
   Genes: WP_001829478.1 or HMPREF9985_RS07505

3. Erythrose 4-phosphate dehydrogenase (E4PD), EC 1.2.1.72
   D-Erythrose 4-phosphate + H2O + NAD+ <-> 4-Phospho-D-erythronate + 2 H+ + NADH  (cytosol)
   Genes: 979209.3.1278.peg

4. Erythronate 4-phosphate (4per) dehydrogenase (PERD), EC 1.1.1.290
   4-Phospho-D-erythronate + NAD+ <-> H+ + NADH + 2-Oxo-3-hydroxy-4-phosphobutanoate  (cytosol)
   Genes: 979209.3.126_4.peg or 979209.3.453_4.peg

5. Pyridoxine biosynthesis glutamine amidotransferase (PLPS), EC 2.4.2.-
   Glyceraldehyde 3-phosphate + L-glutamine + D-ribulose 5-phosphate(2-) -> L-glutamate + 3 H2O + H+ + phosphate + Pyridoxal 5-phosphate  (cytosol)
   Genes: HMPREF9985_RS04100 or HMPREF9985_RS04095

6. Pyridoxamine Kinase (PYDAMK), EC 2.7.1.35
   ATP + Pyridoxamine -> ADP + H+ + Pyridoxamine 5-phosphate  (cytosol)
   Genes: WP_001829500.1 or HMPREF9985_RS07510

7. Pyridoxal Kinase (PYDXK), EC 2.7.1.35
   ATP + Pyridoxal -> ADP + H+ + Pyridoxal 5-phosphate  (cytosol)
   Genes: 979209.3.1476_12.peg

8. Pyridoxine Kinase (PYDXNK), EC 2.7.1.35
   ATP + Pyridoxine -> ADP + H+ + Pyridoxine 5-phosphate  (cytosol)
   Genes: HMPREF9985_RS07510 or WP_001829500.1

Genes: EQW00_RS07275, WP_001829478.1, HMPREF9985_RS07505, 979209.3.1278.peg, 979209.3.126_4.peg, 979209.3.453_4.peg, HMPREF9985_RS04100, HMPREF9985_RS04095, WP_001829500.1, HMPREF9985_RS07510, 979209.3.1476_12.peg